DNA replication - Haloquadratum walsbyi C23
KEGG pathway hwc03030
Organism: Haloquadratum walsbyi C23 (Prokaryotes > Archaea > Methanobacteriota > Haloquadratum)
Projected from a reference pathway through KEGG orthologs, so not all of it need apply to this organism.
Class: Genetic Information Processing > Replication and repair

A complex network of interacting proteins and enzymes is required for DNA replication. Generally, DNA replication follows a multistep enzymatic pathway. At the DNA replication fork, a DNA helicase (DnaB or MCM complex) precedes the DNA synthetic machinery and unwinds the duplex parental DNA in cooperation with the SSB or RPA. On the leading strand, replication occurs continuously in a 5 to 3 direction, whereas on the lagging strand, DNA replication occurs discontinuously by synthesis and joining of short Okazaki fragments. In prokaryotes, the leading strand replication apparatus consists of a DNA polymerase (pol III core), a sliding clamp (beta), and a clamp loader (gamma delta complex). The DNA primase (DnaG) is needed to form RNA primers. Normally, during replication of the lagging-strand DNA template, an RNA primer is removed either by an RNase H or by the 5 to 3 exonuclease activity of DNA pol I, and the DNA ligase joins the Okazaki fragments. In eukaryotes, three DNA polymerases (alpha, delta, and epsilon) have been identified. DNA primase forms a permanent complex with DNA polymerase alpha. PCNA and RFC function as a clamp and a clamp loader. FEN 1 and RNase H1 remove the RNA from the Okazaki fragments and DNA ligase I joins the DNA.

## Genes
- dnaG (Hqrw_3857): DNA primase DnaG [K02316; EC 2.7.7.101]
- rnhA3 (Hqrw_1256): ribonuclease H, type 1 [K03469; EC 3.1.26.4]
- rnhA2 (Hqrw_2722): ribonuclease H, type 1 [K03469; EC 3.1.26.4]
- rnhB (Hqrw_3628): ribonuclease H, type 2 [K03470; EC 3.1.26.4]
- ligA (Hqrw_4113): DNA ligase (NAD) [K01972; EC 6.5.1.2]
- polB1 (Hqrw_1823): DNA-directed DNA polymerase B (intein-containing) [K02319; EC 2.7.7.7]
- polD1 (Hqrw_1003): DNA-directed DNA polymerase D exonuclease subunit DP1 [K02323; EC 2.7.7.7]
- polD2 (Hqrw_3990): DNA-directed DNA polymerase D large subunit (intein-containing) [K02322; EC 2.7.7.7]
- mcm (Hqrw_4075): ATP-dependent DNA helicase MCM (intein-containing) [K10726; EC 5.6.2.3]
- priS (Hqrw_3070): DNA primase small subunit [K02683; EC 2.7.7.102]
- priL (Hqrw_4104): DNA primase large subunit [K18882]
- rpa2 (Hqrw_1515): replication protein A [K07466]
- pcn (Hqrw_4102): DNA polymerase sliding clamp [K04802]
- rfcC (Hqrw_3931): replication factor C small subunit [K04801]
- rfcA (Hqrw_4084): replication factor C small subunit (intein-containing) [K04801]
- rfcB (Hqrw_3081): replication factor C large subunit [K04800]
- dna2 (Hqrw_3340): ATP-dependent DNA helicase Dna2 [K10742; EC 5.6.2.3, 3.1.-.-]
- fen1 (Hqrw_2682): flap endonuclease Fen1 [K04799; EC 3.1.-.-]
- ligB1 (Hqrw_2571): DNA ligase (ATP) [K10747; EC 6.5.1.1, 6.5.1.6, 6.5.1.7]
